Pathway: Butanoate metabolism - Prevotella denticola
KEGG pathway pdn00650
Organism: Prevotella denticola (Prokaryotes > Bacteria > Bacteroidota > Prevotella)
Genes are placed on KEGG's reference pathway by orthology. The organism may not use every step.
Class: Metabolism > Carbohydrate metabolism

Reactions:
* Acetone <=> Propan-2-ol. Acetone + NADPH + H+ <=> Propan-2-ol + NADP+ (R01550, EC 1.1.1.80). Catalysed by isopropanol dehydrogenase (NADP+): aDH (HMPREF9137_0305).
* Succinate <=> Fumarate. Quinone + Succinate <=> Hydroquinone + Fumarate (R02164, EC 1.3.5.1). Catalysed by succinate dehydrogenase flavoprotein subunit: sdhA (HMPREF9137_0600); succinate dehydrogenase iron-sulfur subunit: HMPREF9137_0601; succinate dehydrogenase cytochrome b subunit: sdhC (HMPREF9137_0599).
* Pyruvate => Acetyl-CoA. Acetyl-CoA + Formate <=> CoA + Pyruvate (R00212, EC 2.3.1.54). Catalysed by formate C-acetyltransferase: pflB (HMPREF9137_1860).
* Pyruvate => Acetyl-CoA. 2 Reduced ferredoxin + Acetyl-CoA + CO2 + 2 H+ <=> 2 Oxidized ferredoxin + Pyruvate + CoA (R01196, EC 1.2.7.1, 1.2.7.11). Catalysed by 2-oxoglutarate/2-oxoacid ferredoxin oxidoreductase subunit alpha: HMPREF9137_1430, HMPREF9137_0543; 2-oxoglutarate/2-oxoacid ferredoxin oxidoreductase subunit beta: HMPREF9137_1431, HMPREF9137_0542; pyruvate-ferredoxin/flavodoxin oxidoreductase: nifJ (HMPREF9137_1524).
* Butanoic acid <=> Butanoylphosphate. ATP + Butanoic acid <=> ADP + Butanoylphosphate (R01688, EC 2.7.2.7). Catalysed by butyrate kinase: buk (HMPREF9137_1092).
* Glutaconyl-1-CoA => Crotonoyl-CoA. Glutaconyl-1-CoA <=> Crotonoyl-CoA + CO2 (R03028, EC 1.3.8.6, 7.2.4.5). Catalysed by glutaconyl-CoA/methylmalonyl-CoA decarboxylase subunit gamma: HMPREF9137_2367.
